A KEGG organism pathway
Organism: Tetrapisispora phaffii (Eukaryotes > Fungi > Ascomycetes > Saccharomycetes)
Genes are placed on KEGG's reference pathway by orthology. The organism may not use every step.

## Reaction sequence 1 (genes listed for only part of it)
Step 1: Propanoyl-CoA <=> Propenoyl-CoA. Propanoyl-CoA + Oxygen <=> Propenoyl-CoA + Hydrogen peroxide (R12356, EC 1.3.3.6). Catalysed by acyl-CoA oxidase: TPHA0A05790 (TPHA_0A05790).
Step 2: Propenoyl-CoA <=> 3-Hydroxypropionyl-CoA. 3-Hydroxypropionyl-CoA <=> Propenoyl-CoA + H2O (R03045, EC 4.2.1.-). Catalysed by multifunctional beta-oxidation protein: TPHA0G03440 (TPHA_0G03440).
Step 3: 3-Hydroxypropionyl-CoA <=> 3-Hydroxypropanoate. 3-Hydroxypropanoate + CoA <=> 3-Hydroxypropionyl-CoA + H2O (R03158, EC 3.1.2.4). Catalysed by 3-hydroxyisobutyryl-CoA hydrolase: TPHA0M01100 (TPHA_0M01100).
Step 4: 3-Hydroxypropanoate <=> 3-Oxopropanoate. Reaction R01608. No gene is listed for this step.
Step 5: 3-Oxopropanoate => Acetyl-CoA. Reaction R00705 or R00706. No gene is listed for this step.

## Further reactions
- beta-Alanine <=> 3-Oxopropanoate. beta-Alanine + 2-Oxoglutarate <=> 3-Oxopropanoate + L-Glutamate (R00908, EC 2.6.1.19). Catalysed by 4-aminobutyrate aminotransferase / (S)-3-amino-2-methylpropionate transaminase: TPHA0K01360 (TPHA_0K01360).
- beta-Alanine => Pantothenate. ATP + (R)-Pantoate + beta-Alanine <=> AMP + Diphosphate + Pantothenate (R02473, EC 6.3.2.1). Catalysed by pantoate--beta-alanine ligase: TPHA0E00260 (TPHA_0E00260).
- 3-Aminopropanal => beta-Alanine. 3-Aminopropanal + NAD+ + H2O <=> beta-Alanine + NADH + H+ (R00904, EC 1.2.1.3). Catalysed by aldehyde dehydrogenase (NAD+): TPHA0G02420 (TPHA_0G02420), TPHA0G02875 (TPHA_0G02875), TPHA0N00180 (TPHA_0N00180).
- 4-Aminobutyraldehyde => 4-Aminobutanoate. 4-Aminobutyraldehyde + NAD+ + H2O <=> 4-Aminobutanoate + NADH + H+ (R02549, EC 1.2.1.3). Catalysed by aldehyde dehydrogenase (NAD+): TPHA0G02420, TPHA0G02875, TPHA0N00180.

Name of this pathway: beta-Alanine metabolism - Tetrapisispora phaffii
KEGG pathway tpf00410
Class: Metabolism > Metabolism of other amino acids
